AMP biosynthesis via salvage pathway in Octodon degus

Class: Purine metabolism. Proteins placed by automatic annotation (unreviewed entries).

Sub-pathway: AMP from adenine
Step 1 of 1: adenine phosphoribosyltransferase (EC 2.4.2.7). Genes: Aprt (A0A6P3FFU4)
  AMP + diphosphate = 5-phospho-alpha-D-ribose 1-diphosphate + adenine [RHEA:16609]

Sub-pathway: AMP from adenosine
Step 1 of 1: adenosine kinase (EC 2.7.1.20). Genes: Adk (A0A6P3EJF4)
  adenosine + ATP = AMP + ADP + H(+) [RHEA:20824]
